Organism: Zea mays Tzi8
Source: MaizeGDB_E2P2_Tzi8 E2P2 pathway table (computationally predicted pathway/genome database)

Reaction steps:
1. L-pentahomomethionine + 2 dioxygen + 2 reduced [NADPH-hemoprotein reductase] => (E)-8-(methylthio)octanaldoxime + CO2 + 3 H2O + 2 oxidized [NADPH-hemoprotein reductase] (EC 1.14.14)
   no enzyme is linked to this step in the database
2. (E)-8-(methylthio)octanaldoxime + dioxygen + a reduced [NADPH-hemoprotein reductase] => 1-aci-nitro-8-(methylsulfanyl)octane + H2O + an oxidized [NADPH-hemoprotein reductase]
   no enzyme is linked to this step in the database
3. 1-aci-nitro-8-(methylsulfanyl)octane + glutathione => (E)-1-(glutathion-S-yl)-N-hydroxy-ω-(methylsulfanyl)octan-1-imine + H2O (spontaneous)
4. (E)-1-(glutathion-S-yl)-N-hydroxy-ω-(methylsulfanyl)octan-1-imine + H2O => (E)-1-(L-cysteinylglycin-S-yl)-N-hydroxy-ω-(methylsulfanyl)octan-1-imine + L-glutamate (EC 3.4.19.16)
   enzyme: glucosinolate gamma-glutamyl hydrolase, encoded by Zm00042ab054760, Zm00042ab102130, Zm00042ab215570, Zm00042ab226650, Zm00042ab243880
5. (E)-1-(L-cysteinylglycin-S-yl)-N-hydroxy-ω-(methylsulfanyl)octan-1-imine + H2O => 8-(methylthio)octyl-thiohydroximate + L-seryl-glycine (EC 4.4.1)
   no enzyme is linked to this step in the database
6. UDP-α-D-glucose + 8-(methylthio)octyl-thiohydroximate => H+ + 7-(methylthio)heptyldesulfoglucosinolate + UDP (EC 2.4.1.195)
   no enzyme is linked to this step in the database
7. 7-(methylthio)heptyldesulfoglucosinolate + 3'-phosphoadenylyl-sulfate => adenosine 3',5'-bisphosphate + H+ + 7-(methylthio)heptyl-glucosinolate (EC 2.8.2)
   enzyme: enzyme, encoded by Zm00042ab054490
8. 7-(methylthio)heptyl-glucosinolate + dioxygen + NADPH + H+ => 7-(methylsulfinyl)heptyl-glucosinolate + H2O + NADP+ (EC 1.14.13.237)
   enzyme: aliphatic glucosinolate S-oxygenase, encoded by Zm00042ab000370, Zm00042ab023310, Zm00042ab311980, Zm00042ab311990

Genes (10): Zm00042ab054760, Zm00042ab102130, Zm00042ab215570, Zm00042ab226650, Zm00042ab243880, Zm00042ab054490, Zm00042ab000370, Zm00042ab023310, Zm00042ab311980, Zm00042ab311990

The pathway described above is: glucosinolate biosynthesis from pentahomomethionine

Identifier: PWYQT-4474
Pathway class: Glucosinolate Biosynthesis
Linked pathways: 9-(methylsulfanyl)-2-oxononanoate -> aliphatic glucosinolate biosynthesis, side chain elongation cycle
Evidence in the reference record: experimental
References: PMID 19483696, 20303821, 18799661

Summary (from the reference record of this pathway):
Glucosinolates are nitrogen and sulfur containing secondary metabolites found mainly in the order Capparales, which includes crop plants such as oilseed rape, and the model plant Arabidopsis of the Brassicaceae family. Glucosinolates play an important role in plant defense. They also give the typical sharp taste and odor to many members of the Brassicaceae family such as mustard. Glucosinolates are derived from amino acids including methionine, phenylalanine and tyrosine, or tryptophan and are grouped into aliphatic, aromatic, and indolic glucosinolates, respectively. Most of our knowledge on glucosinolate metabolism came from studies in Arabidopsis. Arabidopsis accumulates over 30 different glucosinolates, of which the majority are aliphatic glucosinolates derived from chain elongated methionine (range from homomethionine to hexahomomethionine) (compare aliphatic glucosinolate biosynthesis, side chain elongation cycle). The profile of these glucosinolates varies a lot among Arabidopsis ecotypes, a result of allelic variation of the genes involved in glucosinolate biosynthesis. The conversion of aldoxime to thiohydroximate in glucosinolate biosynthesis involves the incorporation of reduced sulfur. Cysteine was previously suggested to be the sulfur-donor. Recent evidence indicates, however, glutathione is more likely to be the sulfur-donating molecule [PMID 19483696].
